# Riboflavin metabolism - Mucilaginibacter mali
KEGG pathway mmab00740
Organism: Mucilaginibacter mali (Prokaryotes > Bacteria > Bacteroidota > Mucilaginibacter)
Derived from the reference map by orthology, which does not show that the pathway is active here.
Class: Metabolism > Metabolism of cofactors and vitamins

## Riboflavin biosynthesis, plants and bacteria, GTP => riboflavin/FMN/FAD (module M00125, partly present)
(1) GTP => 2,5-Diamino-6-(5-phospho-D-ribosylamino)pyrimidin-4(3H)-one. GTP + 4 H2O <=> Formate + 2,5-Diamino-6-(5-phospho-D-ribosylamino)pyrimidin-4(3H)-one + 2 Orthophosphate (R00425, EC 3.5.4.25). Catalysed by 3,4-dihydroxy 2-butanone 4-phosphate synthase / GTP cyclohydrolase II: HQ865_02005.
(2) 2,5-Diamino-6-(5-phospho-D-ribosylamino)pyrimidin-4(3H)-one => 5-Amino-6-(5'-phosphoribosylamino)uracil. 2,5-Diamino-6-(5-phospho-D-ribosylamino)pyrimidin-4(3H)-one + H2O <=> 5-Amino-6-(5'-phosphoribosylamino)uracil + Ammonia (R03459, EC 3.5.4.26). Catalysed by diaminohydroxyphosphoribosylaminopyrimidine deaminase / 5-amino-6-(5-phosphoribosylamino)uracil reductase: ribD (HQ865_08630).
(3) 5-Amino-6-(5'-phosphoribosylamino)uracil => 5-Amino-6-(5'-phospho-D-ribitylamino)uracil. 5-Amino-6-(5'-phospho-D-ribitylamino)uracil + NADP+ <=> 5-Amino-6-(5'-phosphoribosylamino)uracil + NADPH + H+ (R03458, EC 1.1.1.193). Catalysed by diaminohydroxyphosphoribosylaminopyrimidine deaminase / 5-amino-6-(5-phosphoribosylamino)uracil reductase: ribD.
(4) 5-Amino-6-(5'-phospho-D-ribitylamino)uracil => 5-Amino-6-(1-D-ribitylamino)uracil. Reaction R07280. No gene is listed for this step.
(5) New starting compound: D-Ribulose 5-phosphate => L-3,4-Dihydroxybutan-2-one 4-phosphate. D-Ribulose 5-phosphate <=> L-3,4-Dihydroxybutan-2-one 4-phosphate + Formate (R07281, EC 4.1.99.12). Catalysed by 3,4-dihydroxy 2-butanone 4-phosphate synthase / GTP cyclohydrolase II: HQ865_02005.
(6) 5-Amino-6-(1-D-ribitylamino)uracil + L-3,4-Dihydroxybutan-2-one 4-phosphate => 6,7-Dimethyl-8-(D-ribityl)lumazine. 5-Amino-6-(1-D-ribitylamino)uracil + L-3,4-Dihydroxybutan-2-one 4-phosphate <=> 6,7-Dimethyl-8-(D-ribityl)lumazine + 2 H2O + Orthophosphate (R04457, EC 2.5.1.78). Catalysed by 6,7-dimethyl-8-ribityllumazine synthase: HQ865_17025.
(7) 6,7-Dimethyl-8-(D-ribityl)lumazine => Riboflavin. 2 6,7-Dimethyl-8-(D-ribityl)lumazine <=> Riboflavin + 5-Amino-6-(1-D-ribitylamino)uracil (R00066, EC 2.5.1.9). Catalysed by riboflavin synthase: HQ865_09625.
(8) Riboflavin => FMN. ATP + Riboflavin <=> ADP + FMN (R00549, EC 2.7.1.26). Catalysed by riboflavin kinase / FMN adenylyltransferase: HQ865_14605.
(9) FMN => FAD. ATP + FMN <=> Diphosphate + FAD (R00161, EC 2.7.7.2). Catalysed by riboflavin kinase / FMN adenylyltransferase: HQ865_14605.

## Further reactions
* Dimethylallyl phosphate + Reduced FMN => Prenylated FMNH2. Dimethylallyl phosphate + Reduced FMN <=> Prenylated FMNH2 + Orthophosphate (R11225, EC 2.5.1.129). Catalysed by flavin prenyltransferase: HQ865_05720.
* Dimethylallyl diphosphate => Dimethylallyl phosphate. Dimethylallyl diphosphate + H2O <=> Dimethylallyl phosphate + Orthophosphate (R12896, EC 3.6.1.-). Catalysed by ADP-ribose diphosphatase: HQ865_20750.
